L-alanine degradation via transaminase pathway in Fusarium tricinctum

Class: Amino-acid degradation. Proteins placed by automatic annotation (unreviewed entries).

Other members. Genes: BKA59DRAFT_406987 (A0A8K0W894)
